Organism: Tolumonas osonensis. Proteins placed by automatic annotation (unreviewed entries).

Sub-pathway: L-seryl-tRNA(Sec) from L-serine and tRNA(Sec)
Step 1 of 1: serine--tRNA ligase (EC 6.1.1.11). Genes: serS (HNR75_001438, A0A841GM27)
  tRNA(Ser) + L-serine + ATP = L-seryl-tRNA(Ser) + AMP + diphosphate + H(+) [RHEA:12292]
  tRNA(Sec) + L-serine + ATP = L-seryl-tRNA(Sec) + AMP + diphosphate + H(+) [RHEA:42580]

Pathway: selenocysteinyl-tRNA(Sec) biosynthesis (aminoacyl-trna biosynthesis) in Tolumonas osonensis.
